Myo-inositol biosynthesis in Psophia crepitans

Class: Polyol metabolism. Proteins placed by automatic annotation (unreviewed entries).

Sub-pathway: myo-inositol from D-glucose 6-phosphate
Step 1 of 2: inositol-3-phosphate synthase (EC 5.5.1.4). Genes: Isyna1a (PSOCRE_R14883, A0A7K9XKU5)
  D-glucose 6-phosphate = 1D-myo-inositol 3-phosphate [RHEA:10716]
Step 2 of 2: inositol-phosphate phosphatase (EC 3.1.3.25). Genes: Impa2 (PSOCRE_R01827, A0A7K9X4Y3)
  a myo-inositol phosphate + H2O = myo-inositol + phosphate [RHEA:24056]

Not placed at a step:
Other members. Genes: Impa1 (PSOCRE_R10793, A0A7K9XKX3)
